Pathway: Lipoic acid metabolism - Niallia tiangongensis
KEGG pathway ntgc00785
Organism: Niallia tiangongensis (Prokaryotes > Bacteria > Bacilli > Niallia)
The steps and any description are KEGG's general ones. This genome's genes are matched to them by orthology.
Class: Metabolism > Metabolism of cofactors and vitamins

Pyruvate oxidation, pyruvate => acetyl-CoA (module M00307, complete in this genome)
1) Pyruvate + Thiamin diphosphate => 2-(alpha-Hydroxyethyl)thiamine diphosphate. Pyruvate + Thiamin diphosphate <=> 2-(alpha-Hydroxyethyl)thiamine diphosphate + CO2 (R00014, EC 1.2.4.1). Catalysed by pyruvate dehydrogenase E1 component subunit alpha: pdhA (AB3U99_09085); pyruvate dehydrogenase E1 component subunit beta: AB3U99_09090.
2) 2-(alpha-Hydroxyethyl)thiamine diphosphate + Enzyme N6-(lipoyl)lysine <=> [Dihydrolipoyllysine-residue acetyltransferase] S-acetyldihydrolipoyllysine + Thiamin diphosphate (R03270, EC 1.2.4.1). Catalysed by pyruvate dehydrogenase E1 component subunit alpha: pdhA; pyruvate dehydrogenase E1 component subunit beta: AB3U99_09090.
3) [Dihydrolipoyllysine-residue acetyltransferase] S-acetyldihydrolipoyllysine => Acetyl-CoA + Enzyme N6-(dihydrolipoyl)lysine. Acetyl-CoA + Enzyme N6-(dihydrolipoyl)lysine <=> CoA + [Dihydrolipoyllysine-residue acetyltransferase] S-acetyldihydrolipoyllysine (R02569, EC 2.3.1.12). Catalysed by pyruvate dehydrogenase E2 component (dihydrolipoyllysine-residue acetyltransferase): AB3U99_09095.
  Alternative to steps 1-3: Pyruvate => Acetyl-CoA. Pyruvate + CoA + NAD+ <=> Acetyl-CoA + CO2 + NADH + H+ (R00209, EC 1.2.1.104). Catalysed by pyruvate dehydrogenase E1 component subunit alpha: pdhA; pyruvate dehydrogenase E1 component subunit beta: AB3U99_09090; dihydrolipoyl dehydrogenase: lpdA (AB3U99_09100), lpdA (AB3U99_15285); pyruvate dehydrogenase E2 component (dihydrolipoyllysine-residue acetyltransferase): AB3U99_09095. Alternatively: 2 Reduced ferredoxin + Acetyl-CoA + CO2 + 2 H+ <=> 2 Oxidized ferredoxin + Pyruvate + CoA (R01196, EC 1.2.7.1). Catalysed by pyruvate-ferredoxin/flavodoxin oxidoreductase: nifJ (AB3U99_03100). Alternatively: Pyruvate + CoA + Oxidized flavodoxin <=> Acetyl-CoA + CO2 + Reduced flavodoxin (R10866, EC 1.2.8.1). Catalysed by pyruvate-ferredoxin/flavodoxin oxidoreductase: nifJ.
4) Enzyme N6-(dihydrolipoyl)lysine <=> Enzyme N6-(lipoyl)lysine. Enzyme N6-(dihydrolipoyl)lysine + NAD+ <=> Enzyme N6-(lipoyl)lysine + NADH + H+ (R07618, EC 1.8.1.4). Catalysed by dihydrolipoyl dehydrogenase: lpdA.

Glycine cleavage system (module M00621, complete in this genome)
1) Glycine + Lipoylprotein <=> [Protein]-S8-aminomethyldihydrolipoyllysine + CO2 (R03425, EC 1.4.4.2). Catalysed by glycine cleavage system P protein (glycine dehydrogenase) subunit 1: gcvPA (AB3U99_15500); glycine cleavage system P protein (glycine dehydrogenase) subunit 2: gcvPB (AB3U99_15495).
2) [Protein]-S8-aminomethyldihydrolipoyllysine + Tetrahydrofolate <=> Dihydrolipoylprotein + 5,10-Methylenetetrahydrofolate + Ammonia (R04125, EC 2.1.2.10). Catalysed by glycine cleavage system T protein (aminomethyltransferase): gcvT (AB3U99_15505).
3) Dihydrolipoylprotein <=> Lipoylprotein. Dihydrolipoylprotein + NAD+ <=> Lipoylprotein + NADH + H+ (R03815, EC 1.8.1.4). Catalysed by dihydrolipoyl dehydrogenase: lpdA.
4) From the substrate of step 2: Glycine + Tetrahydrofolate => Ammonia + 5,10-Methylenetetrahydrofolate. Glycine + Tetrahydrofolate + NAD+ <=> 5,10-Methylenetetrahydrofolate + Ammonia + CO2 + NADH + H+ (R01221, EC 1.4.1.27). Catalysed by glycine cleavage system P protein (glycine dehydrogenase) subunit 1: gcvPA; glycine cleavage system P protein (glycine dehydrogenase) subunit 2: gcvPB; dihydrolipoyl dehydrogenase: lpdA; glycine cleavage system T protein (aminomethyltransferase): gcvT; glycine cleavage system H protein: gcvH (AB3U99_18545).

Lipoic acid biosynthesis, animals and bacteria, octanoyl-ACP => dihydrolipoyl-H => dihydrolipoyl-E2 (module M00883, complete in this genome)
1) Octanoyl-[acp] => [Glycine cleavage system H]-N6-octanoyl-L-lysine. Octanoyl-[acp] + Glycine cleavage system H <=> [Glycine cleavage system H]-N6-octanoyl-L-lysine + Acyl-carrier protein (R12428, EC 2.3.1.181). Catalysed by lipoyl(octanoyl) transferase: AB3U99_15485.
2) [Glycine cleavage system H]-N6-octanoyl-L-lysine => Dihydrolipoylprotein. [Glycine cleavage system H]-N6-octanoyl-L-lysine + [Fe-S] cluster scaffold protein carrying a [4Fe-4S]2+ cluster + 2 S-Adenosyl-L-methionine + 2 Reduced [2Fe-2S] ferredoxin + 8 H+ <=> Dihydrolipoylprotein + [Fe-S] cluster scaffold protein + 2 Hydrogen sulfide + 4 Fe2+ + 2 L-Methionine + 2 5'-Deoxyadenosine + 2 Oxidized [2Fe-2S] ferredoxin (R12424, EC 2.8.1.8). Catalysed by lipoyl synthase: lipA (AB3U99_18325).
3) Dihydrolipoylprotein => Enzyme N6-(dihydrolipoyl)lysine. Dihydrolipoylprotein + Lipoyl-carrier protein E2 <=> Glycine cleavage system H + Enzyme N6-(dihydrolipoyl)lysine (R12432, EC 2.3.1.204). Catalysed by lipoyl-[GcvH]:protein N-lipoyltransferase: AB3U99_22825.

Further reactions
  [Lipoyl-carrier protein E2]-N6-octanoyl-L-lysine => Enzyme N6-(dihydrolipoyl)lysine. [Lipoyl-carrier protein E2]-N6-octanoyl-L-lysine + [Fe-S] cluster scaffold protein carrying a [4Fe-4S]2+ cluster + 2 S-Adenosyl-L-methionine + 2 Reduced [2Fe-2S] ferredoxin + 8 H+ <=> Enzyme N6-(dihydrolipoyl)lysine + [Fe-S] cluster scaffold protein + 2 Hydrogen sulfide + 4 Fe2+ + 2 L-Methionine + 2 5'-Deoxyadenosine + 2 Oxidized [2Fe-2S] ferredoxin (R12423, EC 2.8.1.8). Catalysed by lipoyl synthase: lipA.
  Links Enzyme N6-(dihydrolipoyl)lysine + 2-Methylpropanoyl-CoA and [Dihydrolipoyllysine-residue (2-methylpropanoyl)transferase] S-(2-methylpropanoyl)dihydrolipoyllysine. 2-Methylpropanoyl-CoA + Enzyme N6-(dihydrolipoyl)lysine <=> CoA + [Dihydrolipoyllysine-residue (2-methylpropanoyl)transferase] S-(2-methylpropanoyl)dihydrolipoyllysine (R02662, EC 2.3.1.168). Catalysed by 2-oxoisovalerate dehydrogenase E2 component (dihydrolipoyl transacylase): AB3U99_15270.
  Links Enzyme N6-(dihydrolipoyl)lysine + (S)-2-Methylbutanoyl-CoA and [Dihydrolipoyllysine-residue (2-methylpropanoyl)transferase] S-(2-methylbutanoyl)dihydrolipoyllysine. (S)-2-Methylbutanoyl-CoA + Enzyme N6-(dihydrolipoyl)lysine <=> CoA + [Dihydrolipoyllysine-residue (2-methylpropanoyl)transferase] S-(2-methylbutanoyl)dihydrolipoyllysine (R03174, EC 2.3.1.168). Catalysed by 2-oxoisovalerate dehydrogenase E2 component (dihydrolipoyl transacylase): AB3U99_15270.
  Links Enzyme N6-(dihydrolipoyl)lysine + 3-Methylbutanoyl-CoA and [Dihydrolipoyllysine-residue (2-methylpropanoyl)transferase] S-(3-methylbutanoyl)dihydrolipoyllysine. 3-Methylbutanoyl-CoA + Enzyme N6-(dihydrolipoyl)lysine <=> CoA + [Dihydrolipoyllysine-residue (2-methylpropanoyl)transferase] S-(3-methylbutanoyl)dihydrolipoyllysine (R04097, EC 2.3.1.168). Catalysed by 2-oxoisovalerate dehydrogenase E2 component (dihydrolipoyl transacylase): AB3U99_15270.
  2-Oxoglutarate + Thiamin diphosphate => 3-Carboxy-1-hydroxypropyl-ThPP. 2-Oxoglutarate + Thiamin diphosphate <=> 3-Carboxy-1-hydroxypropyl-ThPP + CO2 (R00621, EC 1.2.4.2). Catalysed by 2-oxoglutarate dehydrogenase E1 component: sucA (AB3U99_12085).
  3-Carboxy-1-hydroxypropyl-ThPP + Enzyme N6-(lipoyl)lysine <=> [Dihydrolipoyllysine-residue succinyltransferase] S-succinyldihydrolipoyllysine + Thiamin diphosphate (R03316, EC 1.2.4.2). Catalysed by 2-oxoglutarate dehydrogenase E1 component: sucA.
  Links Thiamin diphosphate + 3-Methyl-2-oxobutanoic acid and 2-Methyl-1-hydroxypropyl-ThPP. 3-Methyl-2-oxobutanoic acid + Thiamin diphosphate <=> 2-Methyl-1-hydroxypropyl-ThPP + CO2 (R07599, EC 1.2.4.4). Catalysed by 2-oxoisovalerate dehydrogenase E1 component subunit alpha: AB3U99_15280; 2-oxoisovalerate dehydrogenase E1 component subunit beta: AB3U99_15275.
  Links 2-Methyl-1-hydroxypropyl-ThPP + Enzyme N6-(lipoyl)lysine and Thiamin diphosphate + [Dihydrolipoyllysine-residue (2-methylpropanoyl)transferase] S-(2-methylpropanoyl)dihydrolipoyllysine. 2-Methyl-1-hydroxypropyl-ThPP + Enzyme N6-(lipoyl)lysine <=> [Dihydrolipoyllysine-residue (2-methylpropanoyl)transferase] S-(2-methylpropanoyl)dihydrolipoyllysine + Thiamin diphosphate (R07600, EC 1.2.4.4). Catalysed by 2-oxoisovalerate dehydrogenase E1 component subunit alpha: AB3U99_15280; 2-oxoisovalerate dehydrogenase E1 component subunit beta: AB3U99_15275.
  Links Thiamin diphosphate + 4-Methyl-2-oxopentanoate and 3-Methyl-1-hydroxybutyl-ThPP. 4-Methyl-2-oxopentanoate + Thiamin diphosphate <=> 3-Methyl-1-hydroxybutyl-ThPP + CO2 (R07601, EC 1.2.4.4). Catalysed by 2-oxoisovalerate dehydrogenase E1 component subunit alpha: AB3U99_15280; 2-oxoisovalerate dehydrogenase E1 component subunit beta: AB3U99_15275.
  Links 3-Methyl-1-hydroxybutyl-ThPP + Enzyme N6-(lipoyl)lysine and Thiamin diphosphate + [Dihydrolipoyllysine-residue (2-methylpropanoyl)transferase] S-(3-methylbutanoyl)dihydrolipoyllysine. 3-Methyl-1-hydroxybutyl-ThPP + Enzyme N6-(lipoyl)lysine <=> [Dihydrolipoyllysine-residue (2-methylpropanoyl)transferase] S-(3-methylbutanoyl)dihydrolipoyllysine + Thiamin diphosphate (R07602, EC 1.2.4.4). Catalysed by 2-oxoisovalerate dehydrogenase E1 component subunit alpha: AB3U99_15280; 2-oxoisovalerate dehydrogenase E1 component subunit beta: AB3U99_15275.
  Links Thiamin diphosphate + (S)-3-Methyl-2-oxopentanoic acid and 2-Methyl-1-hydroxybutyl-ThPP. (S)-3-Methyl-2-oxopentanoic acid + Thiamin diphosphate <=> 2-Methyl-1-hydroxybutyl-ThPP + CO2 (R07603, EC 1.2.4.4). Catalysed by 2-oxoisovalerate dehydrogenase E1 component subunit alpha: AB3U99_15280; 2-oxoisovalerate dehydrogenase E1 component subunit beta: AB3U99_15275.
  Links 2-Methyl-1-hydroxybutyl-ThPP + Enzyme N6-(lipoyl)lysine and Thiamin diphosphate + [Dihydrolipoyllysine-residue (2-methylpropanoyl)transferase] S-(2-methylbutanoyl)dihydrolipoyllysine. 2-Methyl-1-hydroxybutyl-ThPP + Enzyme N6-(lipoyl)lysine <=> [Dihydrolipoyllysine-residue (2-methylpropanoyl)transferase] S-(2-methylbutanoyl)dihydrolipoyllysine + Thiamin diphosphate (R07604, EC 1.2.4.4). Catalysed by 2-oxoisovalerate dehydrogenase E1 component subunit alpha: AB3U99_15280; 2-oxoisovalerate dehydrogenase E1 component subunit beta: AB3U99_15275.
  [Dihydrolipoyllysine-residue succinyltransferase] S-glutaryldihydrolipoyllysine => Enzyme N6-(dihydrolipoyl)lysine + Glutaryl-CoA. Glutaryl-CoA + Enzyme N6-(dihydrolipoyl)lysine <=> CoA + [Dihydrolipoyllysine-residue succinyltransferase] S-glutaryldihydrolipoyllysine (R02571, EC 2.3.1.61). Catalysed by 2-oxoglutarate dehydrogenase E2 component (dihydrolipoamide succinyltransferase): odhB (AB3U99_12090).
  [Dihydrolipoyllysine-residue succinyltransferase] S-succinyldihydrolipoyllysine => Succinyl-CoA + Enzyme N6-(dihydrolipoyl)lysine. Succinyl-CoA + Enzyme N6-(dihydrolipoyl)lysine <=> CoA + [Dihydrolipoyllysine-residue succinyltransferase] S-succinyldihydrolipoyllysine (R02570, EC 2.3.1.61). Catalysed by 2-oxoglutarate dehydrogenase E2 component (dihydrolipoamide succinyltransferase): odhB.
  (R)-Lipoate => Lipoyl-AMP. ATP + (R)-Lipoate <=> Diphosphate + Lipoyl-AMP (R07770, EC 6.3.1.20). Catalysed by lipoate---protein ligase: AB3U99_06190.
  Octanoic acid => [Lipoyl-carrier protein E2]-N6-octanoyl-L-lysine. ATP + Octanoic acid + Lipoyl-carrier protein E2 <=> [Lipoyl-carrier protein E2]-N6-octanoyl-L-lysine + AMP + Diphosphate (R12429, EC 6.3.1.20). Catalysed by lipoate---protein ligase: AB3U99_06190.
  (R)-Lipoate => Lipoylprotein. ATP + (R)-Lipoate + Glycine cleavage system H <=> Lipoylprotein + AMP + Diphosphate (R12433, EC 6.3.1.20). Catalysed by lipoate---protein ligase: AB3U99_06190.
  Dihydrolipoate => Dihydrolipoyl-AMP. ATP + Dihydrolipoate <=> Dihydrolipoyl-AMP + Diphosphate (R12434). Catalysed by lipoate---protein ligase: AB3U99_06190.
  (R)-Lipoate => Enzyme N6-(lipoyl)lysine. ATP + (R)-Lipoate + Lipoyl-carrier protein E2 <=> Enzyme N6-(lipoyl)lysine + AMP + Diphosphate (R12449, EC 6.3.1.20). Catalysed by lipoate---protein ligase: AB3U99_06190.

Modules complete in this genome
  Glycine cleavage system (M00621)
  Pyruvate oxidation, pyruvate => acetyl-CoA (M00307)
  Lipoic acid biosynthesis, animals and bacteria, octanoyl-ACP => dihydrolipoyl-H => dihydrolipoyl-E2 (M00883)
